EMBL GEMs Paenibacillus stellifer DSM 14472: Glyoxylate and dicarboxylate metabolism
Organism: Paenibacillus stellifer DSM 14472
3 reactions and 2 genes.
The model file names no subsystems; reactions are grouped by the subsystem or pathway that their identifiers have in BiGG, VMH, KEGG or MetaCyc, so a group may be only a fragment of its pathway.

1. Glyoxylate dehydrogenase, EC 1.2.3.5
   Glyoxylate + H2O + O2 => H+ + Hydrogen peroxide + Oxalate  (cytosol)
   Genes: WP_052098938.1

2. Glycine oxidase, EC 1.4.3.19, 1.4.3.3
   Glycine + H2O + O2 => Glyoxylate + Hydrogen peroxide + Ammonium  (cytosol)
   Genes: WP_038694660.1

3. Serine-glyoxilate aminotransferase, EC 2.6.1.45
   Glyoxylate + L-Serine <=> Glycine + Hydroxypyruvate  (cytosol)